# Nutrient uptake > sulfur assimilation > sulfate assimilation > (phospho)adenosine phosphosulfate reductase (APR)

Organism: Secale cereale
Source: MapMan bin assignment (PLAZA 5.0)

Genes assigned to this bin (1):
- GWHGASIY008004

Identifier: 25.2.1.3
Parent bin: Nutrient uptake > sulfur assimilation > sulfate assimilation
